# 476799 targets

Organism: Arabidopsis lyrata
Source: PlantRegMap
Method: promoter scan with the factor's binding motif, no further support

Genes with the motif in their promoter (524):
311676, 312077, 312599, 312940, 314403, 315311, 315476, 315717, 316527, 317232, 317898, 317998, 318060, 318576, 318670, 319184, 319606, 320059, 320698, 320998, 321223, 321537, 323041, 323063, 323529,
324794, 324871, 324953, 326131, 326692, 326811, 328146, 328673, 329010, 329375, 330505, 330612, 331078, 331355, 331859, 334015, 334016, 334366, 335387, 335508, 336232, 336372, 337336, 337888, 338628,
338829, 338919, 340534, 341806, 342282, 343018, 343582, 343665, 344288, 345668, 345760, 346083, 346283, 347325, 347985, 348672, 348799, 350576, 351825, 353556, 353659, 353787, 353788, 354756, 356670,
356853, 359003, 359012, 359033, 470125, 470139, 470268, 470376, 470488, 470604, 470684, 470979, 471086, 471237, 471366, 471394, 471467, 471533, 472005, 472010, 472225, 472262, 472263, 472311, 472312,
472463, 472563, 472615, 472745, 472780, 473141, 473173, 473425, 473471, 473796, 474043, 474085, 474163, 474220, 474403, 474560, 474640, 474841, 474855, 474954, 475064, 475065, 475103, 475127, 475446,
475495, 475526, 475586, 475629, 475935, 476051, 476148, 476239, 476437, 476912, 476914, 476957, 477281, 477435, 477875, 478232, 478311, 478434, 478672, 478721, 478823, 478885, 479138, 479214, 479229,
479541, 479706, 479955, 480001, 480015, 480236, 480348, 480402, 480500, 480557, 480711, 480913, 481211, 481239, 481293, 481321, 481397, 481666, 481759, 482185, 482403, 483562, 483999, 484285, 484379,
484493, 484574, 484576, 484606, 484935, 485095, 485140, 485277, 485304, 485791, 485794, 486060, 486110, 486413, 486542, 486624, 486718, 486765, 486835, 487211, 487508, 487648, 487745, 488028, 488135,
488267, 488284, 488311, 488588, 488674, 488786, 489131, 489351, 489456, 489532, 489694, 489940, 490446, 490642, 490643, 490839, 491157, 491168, 491276, 491623, 491802, 491809, 491939, 492264, 492483,
492548, 492734, 492747, 492908, 493148, 493381, 493628, 493692, 493750, 494086, 494346, 494504, 494555, 494559, 494659, 495081, 495082, 495218, 495626, 495732, 496422, 496562, 496697, 496706, 496774,
497008, 497170, 497404, 887642, 887847, 887923, 889195, 889426, 889841, 889849, 889850, 891081, 891115, 891116, 891202, 891374, 891488, 891547, 891601, 891726, 891850, 892456, 893297, 894149, 894461,
894730, 895520, 895565, 895882, 896356, 896399, 896474, 896655, 897116, 897251, 897258, 897265, 897270, 897888, 898329, 898505, 898522, 898662, 898830, 899746, 899849, 900120, 900123, 900450, 900456,
900583, 900654, 902192, 904097, 904110, 904328, 904771, 905056, 905388, 905580, 905663, 905846, 906179, 906322, 906745, 907330, 907445, 907997, 908243, 909830, 910584, 912851, 913152, 913232, 913338,
913385, 913423, 913997, 914329, 914883, 915316, 915603, 915742, 915786, 915980, 916001, 916047, 916237, 916395, 917571, 918482, 918675, 919043, 919443, 919838, 919978, 920128, 920137, 920166, 920839,
920884, 921192, 922010, 922296, 922306, 922353, 922626, 922868, 922951, 923071, 923105, 923168, 923426, 923548, 924131, 924414, 924516, 924638, 924708, 924774, 924783, 924871, 925006, 925053, 925239,
925909, 925915, 925925, 925926, 925982, 926585, 927110, 927239, 927253, 927655, 927733, 927870, 927901, 927998, 928336, 928422, 928631, 928699, 929248, 929358, 929605, 929843, 929977, 930217, 930412,
930435, 930450, 930567, 930649, 930658, 930779, 930808, 930934, 930961, 931079, 931160, 931249, 931258, 931626, 931706, 931834, 931957, 931964, 932118, 932197, 932431, 932623, 932706, 933102, 933306,
933374, 933399, 933453, 933830, 933837, 933988, 934018, 934391, 934420, 934439, 934787, 935315, 935423, 935481, 935972, 935996, 936276, 936327, 936938, 937228, 937812, 938128, 938640, 938834, 939077,
939278, 939284, 939566, 939716, 939954, 940215, 940223, 940438, 940706, 940863, 941373, 941784, 941803, 942129, 942696, 942918, 943001, 943016, 943306, 943335, 943339, 943377, 943386, 943395, 943703,
943829, 943961, 944364, 944631, 944635, 944897, 945132, 945678, 945917, 945987, 946420, 946885, 947013, 947028, 947059, 947060, 947079, 947238, 947471, 947750, 947860, 947866, 947867, 947990, 948102,
948136, 948172, 948513, 948686, 948943, 949173, 949298, 949548, 949615, 949811, 949817, 949822, 950033, 950326, 950538, 951178, 951308, 951776, 951834, 952007, 952400, 952533, 952586, 952616
